Organism: Poecilia mexicana. Proteins placed by automatic annotation (unreviewed entries).

Sub-pathway: S-adenosylmethioninamine from S-adenosyl-L-methionine
Step 1 of 1: adenosylmethionine decarboxylase (EC 4.1.1.50). Genes: ENSPMEG00000007724.1 (A0A3B3WTU8)
  S-adenosyl-L-methionine + H(+) = S-adenosyl 3-(methylsulfanyl)propylamine + CO2 [RHEA:15981]

Pathway: S-adenosylmethioninamine biosynthesis (amine and polyamine biosynthesis) in Poecilia mexicana.
